Glycogen biosynthesis in Ephemeroptericola cinctiostellae

Class: Glycan biosynthesis. Proteins placed by automatic annotation (unreviewed entries).

Member: glucose-1-phosphate adenylyltransferase (EC 2.7.7.27). Genes: glgC (DTO96_100708, A0A345D9F3)
  alpha-D-glucose 1-phosphate + ATP + H(+) = ADP-alpha-D-glucose + diphosphate [RHEA:12120]
Member: starch synthase (EC 2.4.1.21). Genes: glgA1 (DTO96_100709, A0A345D9F4)
  [(1->4)-alpha-D-glucosyl](n) + ADP-alpha-D-glucose = [(1->4)-alpha-D-glucosyl](n+1) + ADP + H(+) [RHEA:18189]
Other members. Genes: glgB (DTO96_100707, A0A345D9F2)
